Aminoacyl-tRNA synthetases in Atlantibacter hermannii ATCC 33651

Genome GCF_008064855.1 (Gammaproteobacteria); 21 of 26 orthologous groups present.

- AlaS, Alanyl-tRNA synthetase (COG0013; EC 6.1.1.7): FV157_RS03710 (WP_002434670.1, 876 aa)
  tRNA(Ala) + L-alanine + ATP = L-alanyl-tRNA(Ala) + AMP + diphosphate
- AsnS, Aspartyl/asparaginyl-tRNA synthetase (COG0017; EC 6.1.1.22): FV157_RS15745 (WP_002463033.1, 466 aa)
  tRNA(Asn) + L-asparagine + ATP = L-asparaginyl-tRNA(Asn) + AMP + diphosphate + H(+)
- ArgS, Arginyl-tRNA synthetase (COG0018; EC 6.1.1.19): FV157_RS16170 (WP_002462936.1, 576 aa)
  tRNA(Arg) + L-arginine + ATP = L-arginyl-tRNA(Arg) + AMP + diphosphate
- AspS, Aspartyl-tRNA synthetase (COG0173; EC 6.1.1.12): FV157_RS16225 (WP_002462919.1, 590 aa)
  tRNA(Asp) + L-aspartate + ATP = L-aspartyl-tRNA(Asp) + AMP + diphosphate
- CysS, Cysteinyl-tRNA synthetase (COG0215; EC 6.1.1.16): FV157_RS02695 (WP_002438797.1, 461 aa)
  tRNA(Cys) + L-cysteine + ATP = L-cysteinyl-tRNA(Cys) + AMP + diphosphate
- GatA, Asp-tRNAAsn/Glu-tRNAGln amidotransferase A subunit or related amidase (COG0154; EC 6.3.5.7): FV157_RS17600 (WP_244947159.1, 593 aa)
  L-glutamyl-tRNA(Gln) + L-glutamine + ATP + H2O = L-glutaminyl-tRNA(Gln) + L-glutamate + ADP + phosphate + H(+)
- GlyS, Glycyl-tRNA synthetase beta subunit (COG0751; EC 6.1.1.14): FV157_RS08705 (WP_148052101.1, 689 aa)
  tRNA(Gly) + glycine + ATP = glycyl-tRNA(Gly) + AMP + diphosphate
- GlyQ, Glycyl-tRNA synthetase alpha subunit (COG0752; EC 6.1.1.14): FV157_RS08700 (WP_002435350.1, 303 aa)
  tRNA(Gly) + glycine + ATP = glycyl-tRNA(Gly) + AMP + diphosphate
- HisS, Histidyl-tRNA synthetase (COG0124; EC 6.1.1.21): FV157_RS13445 (WP_002463671.1, 424 aa)
  tRNA(His) + L-histidine + ATP = L-histidyl-tRNA(His) + AMP + diphosphate + H(+)
- IleS, Isoleucyl-tRNA synthetase (COG0060; EC 6.1.1.5): FV157_RS04995 (WP_148051867.1, 938 aa)
  tRNA(Ile) + L-isoleucine + ATP = L-isoleucyl-tRNA(Ile) + AMP + diphosphate
- LeuS, Leucyl-tRNA synthetase (COG0495; EC 6.1.1.4): FV157_RS01960 (WP_148053041.1, 860 aa)
  tRNA(Leu) + L-leucine + ATP = L-leucyl-tRNA(Leu) + AMP + diphosphate
- LysU, Lysyl-tRNA synthetase (class II) (COG1190; EC 6.1.1.6): FV157_RS04285 (WP_002434482.1, 505 aa)
  tRNA(Lys) + L-lysine + ATP = L-lysyl-tRNA(Lys) + AMP + diphosphate
- MetG, Methionyl-tRNA synthetase (COG0143; EC 6.1.1.10): FV157_RS15125 (WP_148052588.1, 676 aa)
  tRNA(Met) + L-methionine + ATP = L-methionyl-tRNA(Met) + AMP + diphosphate
- PheS, Phenylalanyl-tRNA synthetase alpha subunit (COG0016; EC 6.1.1.20): FV157_RS17020 (WP_002433706.1, 327 aa)
  tRNA(Phe) + L-phenylalanine + ATP = L-phenylalanyl-tRNA(Phe) + AMP + diphosphate + H(+)
- PheT, Phenylalanyl-tRNA synthetase beta subunit (COG0072; EC 6.1.1.20): FV157_RS17025 (WP_148052739.1, 795 aa)
  tRNA(Phe) + L-phenylalanine + ATP = L-phenylalanyl-tRNA(Phe) + AMP + diphosphate + H(+)
- ProS, Prolyl-tRNA synthetase (COG0442; EC 6.1.1.15): FV157_RS12165 (WP_002436999.1, 572 aa)
  tRNA(Pro) + L-proline + ATP = L-prolyl-tRNA(Pro) + AMP + diphosphate
- SerS, Seryl-tRNA synthetase (COG0172; EC 6.1.1.11): FV157_RS15600 (WP_002463083.1, 430 aa)
  (1) tRNA(Ser) + L-serine + ATP = L-seryl-tRNA(Ser) + AMP + diphosphate + H(+). (2) tRNA(Sec) + L-serine + ATP = L-seryl-tRNA(Sec) + AMP + diphosphate + H(+)
- TrpS, Tryptophanyl-tRNA synthetase (COG0180; EC 6.1.1.2): FV157_RS09725 (WP_148052181.1, 334 aa)
  tRNA(Trp) + L-tryptophan + ATP = L-tryptophyl-tRNA(Trp) + AMP + diphosphate + H(+)
- TyrS, Tyrosyl-tRNA synthetase (COG0162; EC 6.1.1.1): FV157_RS17320 (WP_148052751.1, 424 aa)
  tRNA(Tyr) + L-tyrosine + ATP = L-tyrosyl-tRNA(Tyr) + AMP + diphosphate + H(+)
- ThrS, Threonyl-tRNA synthetase (COG0441; EC 6.1.1.3): FV157_RS16995 (WP_002433708.1, 642 aa)
  tRNA(Thr) + L-threonine + ATP = L-threonyl-tRNA(Thr) + AMP + diphosphate + H(+)
- ValS, Valyl-tRNA synthetase (COG0525; EC 6.1.1.9): FV157_RS10565 (WP_002437435.1, 951 aa)
  tRNA(Val) + L-valine + ATP = L-valyl-tRNA(Val) + AMP + diphosphate
Not found in this genome: GatB (COG0064), GatC (COG0721), GRS1 (COG0423), LysS (COG1384), SepRS (COG2024)
